One subsystem of 2741495.3 (emmamglass/ProbioticsAndWomensHealth), a genome-scale metabolic model of Sphingomonas hominis: 7 reactions and 11 genes.
The model file names no subsystems; reactions are grouped by the subsystem or pathway that their identifiers have in BiGG, VMH, KEGG or MetaCyc, so a group may be only a fragment of its pathway.
The model names genes by KEGG entries, such as sphq:BWQ93_04470. These are probably homologs, not this organism's own genes.

reaction | equation | compartment | EC | gene rule | PMID
Hydroxymethylpyrimidine Kinase (Phosphorylating) | Toxopyrimidine + ATP <=> ADP + H+ + 4-Amino-5-phosphomethyl-2-methylpyrimidine | cytosol | 2.7.1.49 | sphq:BWQ93_04470 or span:AWL63_22025 | -
Hydroxymethylpyrimidine Phosphokinase | 4-Amino-5-phosphomethyl-2-methylpyrimidine + ATP <=> 4-Amino-2-methyl-5-diphosphomethylpyrimidine + ADP | cytosol | 2.7.4.7 | sphq:BWQ93_04470 or span:AWL63_22025 | -
Tmp-Ppase | 4-Methyl-5--2-phosphoethyl-thiazole + H+ + 4-Amino-2-methyl-5-diphosphomethylpyrimidine <=> PPi + Thiamine phosphate | cytosol | 2.5.1.3 | span:AWL63_04915 or pbk:Back11_63430 or span:AWL63_21765 | -
ATP:thiamin-phosphate phosphotransferase | Thiamine phosphate + ATP => TPP + ADP | cytosol | 2.7.4.16 | splk:AV944_05210 or dvn:HQ394_00345 | -
Thiamin Diphosphate Phosphohydrolase | H2O + TPP <=> Phosphate + H+ + Thiamine phosphate | cytosol | 3.6.1.15 | psuu:Psuf_007680 | -
Rxnqt-4191.D | H2O + Thiamine phosphate => Thiamin + Phosphate + H+ | cytosol | 3.1.3.-, 3.1.3.100, 3.1.3.2 | psuu:Psuf_007680 or bba:Bd3653 or llm:llmg_1854 | -
1-Deoxy-D-Xylulose-5-Phosphate Synthase | Pyruvate + H+ + Glyceraldehyde3-phosphate => CO2 + 1-deoxy-D-xylulose5-phosphate | cytosol | 2.2.1.7 | spau:DRN02_004095 | -

Genes: sphq:BWQ93_04470, span:AWL63_22025, splk:AV944_05210, dvn:HQ394_00345, span:AWL63_04915, pbk:Back11_63430, span:AWL63_21765, psuu:Psuf_007680, bba:Bd3653, llm:llmg_1854, spau:DRN02_004095

Subsystem: Thiamine metabolism